EMBL GEMs Litoreibacter albidus DSM 26922: Transport, Outer Membrane
Organism: Litoreibacter albidus DSM 26922
17 reactions and 5 genes.
The model file names no subsystems; reactions are grouped by the subsystem or pathway that their identifiers have in BiGG, VMH, KEGG or MetaCyc, so a group may be only a fragment of its pathway.

reaction | equation | compartment | EC | gene rule | PMID
Ketogluconate transport via diffusion  extracellular to periplasm | 2-Dehydro-D-gluconate [extracellular space] <-> 2-Dehydro-D-gluconate [periplasm] | several | - | - | -
4-hydroxybenzaldehyde transport via diffusion (extracellular to periplasm) | 4-Hydroxybenzaldehyde [extracellular space] <-> 4-Hydroxybenzaldehyde [periplasm] | several | - | WP_089948916.1 | -
4-Hydroxybenzoate transport (extracellular) | 4-Hydroxybenzoate [extracellular space] <-> 4-Hydroxybenzoate [periplasm] | several | - | WP_089948916.1 | -
Benzaldehyde transport via diffusion (Extra-organism to periplasm) | Benzaldehyde [periplasm] <-> Benzaldehyde [extracellular space] | several | - | WP_089948916.1 | -
Fe-enterobactin transport via ton system (extracellular) | Fe-enterobactin [extracellular space] + H+ [periplasm] -> H+ [cytosol] + Fe-enterobactin [periplasm] | several | - | - | -
Guanine transport via diffusion (extracellular to periplasm) | Guanine [extracellular space] <-> Guanine [periplasm] | several | - | WP_089948916.1 | -
4-hydroxyphenylacetate transport via diffusion (extracellular to periplasm) | 4-Hydroxyphenylacetate [extracellular space] <-> 4-Hydroxyphenylacetate [periplasm] | several | - | WP_089948556.1 | -
Isobutyrate transport via diffusion (extracellular to periplasm) | Isobutyrate [extracellular space] <-> Isobutyrate [periplasm] | several | - | WP_089948916.1 | -
KDO(2)-lipid IV A transport via vector (periplasm to extracellular) | KDO(2)-lipid IV(A) [periplasm] -> KDO(2)-lipid IV(A) [extracellular space] | several | - | - | -
Oxalate:Formate antiporter (extracellular to periplasm) | Oxalate [extracellular space] <-> Oxalate [periplasm] | several | - | WP_089948916.1 | -
Salmochelin S4 Fe III transport via ton system extracellular | H+ [periplasm] + Salmochelin-S4-Fe-III [extracellular space] -> H+ [cytosol] + Salmochelin-S4-Fe-III [periplasm] | several | - | - | -
Toluene  outer membrane porin transport | Toluene [extracellular space] <-> Toluene [periplasm] | several | - | WP_089948916.1 | -
Vanillin transport via diffusion  extracellular to periplasm | Vanillin [extracellular space] <-> Vanillin [periplasm] | several | - | - | -
Novobiocin transport via diffusion (extracellular to periplasm) | Novobiocin [extracellular space] <-> Novobiocin [periplasm] | several | - | none (spontaneous) | -
Novobiocin transport via TolC system | H+ [periplasm] + Novobiocin [periplasm] -> H+ [cytosol] + Novobiocin [extracellular space] | several | - | WP_089943659.1 and WP_089946536.1 and WP_089946537.1 | -
Rifampin transport via diffusion (extracellular to periplasm) | Rifampin [extracellular space] <-> Rifampin [periplasm] | several | - | none (spontaneous) | -
Rifampin transport via TolC system | H+ [periplasm] + Rifampin [periplasm] -> H+ [cytosol] + Rifampin [extracellular space] | several | - | WP_089943659.1 and WP_089946536.1 and WP_089946537.1 | -

Genes: WP_089948916.1, WP_089948556.1, WP_089943659.1, WP_089946536.1, WP_089946537.1